Molybdopterin biosynthesis in Paragemmobacter aquarius

Class: Cofactor biosynthesis. Proteins placed by automatic annotation (unreviewed entries).

Member: molybdopterin synthase (EC 2.8.1.12). Genes: HYN69_16255 (A0A2S0UPV5)
  2 [molybdopterin-synthase sulfur-carrier protein]-C-terminal-Gly-aminoethanethioate + cyclic pyranopterin phosphate + H2O = molybdopterin + 2 [molybdopterin-synthase sulfur-carrier protein]-C-terminal Gly-Gly + 2 H(+) [RHEA:26333]
Member: molybdopterin molybdotransferase (EC 2.10.1.1). Genes: HYN69_07335 (A0A2S0UKM1)
  adenylyl-molybdopterin + molybdate = Mo-molybdopterin + AMP + H(+) [RHEA:35047]
Member: GTP 3',8-cyclase (EC 4.1.99.22). Genes: moaA (HYN69_05735, A0A2S0UJV1)
  GTP + AH2 + S-adenosyl-L-methionine = (8S)-3',8-cyclo-7,8-dihydroguanosine 5'-triphosphate + 5'-deoxyadenosine + L-methionine + A + H(+) [RHEA:49576]
Member: cyclic pyranopterin monophosphate synthase (EC 4.6.1.17). Genes: moaC (HYN69_07340, A0A2S0UKM0)
  (8S)-3',8-cyclo-7,8-dihydroguanosine 5'-triphosphate = cyclic pyranopterin phosphate + diphosphate [RHEA:49580]
Other members. Genes: moaB (HYN69_02640, A0A2S0UI99), HYN69_09600 (A0A2S0ULQ2)
